Cell Envelope Biosynthesis in Pacificimonas flava JLT2012
Subsystem of EMBL GEMs Pacificimonas flava JLT2012, a genome-scale metabolic model of Pacificimonas flava JLT2012. It holds 116 reactions and 39 genes.
The model file names no subsystems; reactions are grouped by the subsystem or pathway that their identifiers have in BiGG, VMH, KEGG or MetaCyc, so a group may be only a fragment of its pathway.

1. 3-oxoacyl-[acyl-carrier-protein] reductase (n-C4:0), EC 1.1.1.100
   Acetoacetyl-ACP + H+ + NADPH <-> (3R)-3-Hydroxyacyl-[acyl-carrier protein] + NADP+  (cytosol)
   Genes: WP_088710969.1 or WP_088711278.1 or WP_088711611.1 or WP_088713098.1

2. 3-hydroxyacyl-[acyl-carrier-protein] dehydratase (n-C4:0), EC 4.2.1.58
   (3R)-3-Hydroxyacyl-[acyl-carrier protein] -> But-2-enoyl-[acyl-carrier protein] + H2O  (cytosol)
   Genes: WP_088712827.1

3. Enoyl-[acyl-carrier-protein] reductase (NADH) (n-C4:0), EC 2.3.1.-
   But-2-enoyl-[acyl-carrier protein] + H+ + NADH -> Butyryl-ACP (n-C4:0ACP) + NAD+  (cytosol)
   Genes: WP_088711136.1 or WP_088713623.1

4. 3-oxoacyl-[acyl-carrier-protein] synthase (n-C6:0), EC 2.3.1.86
   Butyryl-ACP (n-C4:0ACP) + H+ + Malonyl-[acyl-carrier protein] -> 3-Oxohexanoyl-[acyl-carrier protein] + Acyl carrier protein + CO2  (cytosol)
   Genes: WP_088711612.1 or WP_088713375.1

5. 3-oxoacyl-[acyl-carrier-protein] reductase (n-C6:0), EC 2.3.1.86
   3-Oxohexanoyl-[acyl-carrier protein] + H+ + NADPH <-> (R)-3-Hydroxyhexanoyl-[acyl-carrier protein] + NADP+  (cytosol)
   Genes: WP_088710969.1 or WP_088711278.1 or WP_088711611.1 or WP_088713098.1

6. 3-hydroxyacyl-[acyl-carrier-protein] dehydratase (n-C6:0), EC 4.2.1.59
   (R)-3-Hydroxyhexanoyl-[acyl-carrier protein] -> H2O + Trans-Hex-2-enoyl-[acyl-carrier protein]  (cytosol)
   Genes: WP_088712827.1

7. Enoyl-[acyl-carrier-protein] reductase (NADH) (n-C6:0), EC 2.3.1.-
   H+ + NADH + Trans-Hex-2-enoyl-[acyl-carrier protein] -> Hexanoyl-ACP (n-C6:0ACP) + NAD+  (cytosol)
   Genes: WP_088711136.1 or WP_088713623.1

8. 3-oxoacyl-[acyl-carrier-protein] synthase (n-C8:0), EC 2.3.1.86
   H+ + Hexanoyl-ACP (n-C6:0ACP) + Malonyl-[acyl-carrier protein] -> 3-Oxooctanoyl-[acyl-carrier protein] + Acyl carrier protein + CO2  (cytosol)
   Genes: WP_088711612.1 or WP_088713375.1

9. 3-oxoacyl-[acyl-carrier-protein] reductase (n-C8:0), EC 2.3.1.86
   3-Oxooctanoyl-[acyl-carrier protein] + H+ + NADPH <-> (R)-3-Hydroxyoctanoyl-[acyl-carrier protein] + NADP+  (cytosol)
   Genes: WP_088710969.1 or WP_088711278.1 or WP_088711611.1 or WP_088713098.1

10. 3-hydroxyacyl-[acyl-carrier-protein] dehydratase (n-C8:0), EC 4.2.1.59
   (R)-3-Hydroxyoctanoyl-[acyl-carrier protein] -> H2O + Trans-Oct-2-enoyl-[acyl-carrier protein]  (cytosol)
   Genes: WP_088712827.1

11. Enoyl-[acyl-carrier-protein] reductase (NADH) (n-C8:0), EC 2.3.1.-
   H+ + NADH + Trans-Oct-2-enoyl-[acyl-carrier protein] -> NAD+ + Octanoyl-ACP (n-C8:0ACP)  (cytosol)
   Genes: WP_088711136.1 or WP_088713623.1

12. 3-oxoacyl-[acyl-carrier-protein] synthase (n-C10:0), EC 2.3.1.86
   H+ + Malonyl-[acyl-carrier protein] + Octanoyl-ACP (n-C8:0ACP) -> 3-Oxodecanoyl-[acyl-carrier protein] + Acyl carrier protein + CO2  (cytosol)
   Genes: WP_088711612.1 or WP_088713375.1

13. 3-oxoacyl-[acyl-carrier-protein] reductase (n-C10:0), EC 2.3.1.86
   3-Oxodecanoyl-[acyl-carrier protein] + H+ + NADPH <-> (R)-3-Hydroxydecanoyl-[acyl-carrier protein] + NADP+  (cytosol)
   Genes: WP_088710969.1 or WP_088711278.1 or WP_088711611.1 or WP_088713098.1

14. 3-hydroxyacyl-[acyl-carrier-protein] dehydratase (n-C10:0), EC 4.2.1.59
   (R)-3-Hydroxydecanoyl-[acyl-carrier protein] -> H2O + Trans-Dec-2-enoyl-[acyl-carrier protein]  (cytosol)
   Genes: WP_088712827.1

15. Enoyl-[acyl-carrier-protein] reductase (NADH) (n-C10:0), EC 2.3.1.-
   H+ + NADH + Trans-Dec-2-enoyl-[acyl-carrier protein] -> Decanoyl-ACP (n-C10:0ACP) + NAD+  (cytosol)
   Genes: WP_088711136.1 or WP_088713623.1

16. 3-oxoacyl-[acyl-carrier-protein] synthase (n-C12:0), EC 2.3.1.86
   Decanoyl-ACP (n-C10:0ACP) + H+ + Malonyl-[acyl-carrier protein] -> 3-Oxododecanoyl-[acyl-carrier protein] + Acyl carrier protein + CO2  (cytosol)
   Genes: WP_088711612.1 or WP_088713375.1

17. 3-oxoacyl-[acyl-carrier-protein] reductase (n-C12:0), EC 2.3.1.86
   3-Oxododecanoyl-[acyl-carrier protein] + H+ + NADPH <-> (R)-3-Hydroxydodecanoyl-[acyl-carrier protein] + NADP+  (cytosol)
   Genes: WP_088710969.1 or WP_088711278.1 or WP_088711611.1 or WP_088713098.1

18. 3-hydroxyacyl-[acyl-carrier-protein] dehydratase (n-C12:0), EC 4.2.1.59
   (R)-3-Hydroxydodecanoyl-[acyl-carrier protein] -> H2O + Trans-Dodec-2-enoyl-[acyl-carrier protein]  (cytosol)
   Genes: WP_088712827.1

19. Enoyl-[acyl-carrier-protein] reductase (NADH) (n-C12:0), EC 2.3.1.-
   H+ + NADH + Trans-Dodec-2-enoyl-[acyl-carrier protein] -> Dodecanoyl-ACP (n-C12:0ACP) + NAD+  (cytosol)
   Genes: WP_088711136.1 or WP_088713623.1

20. 3-oxoacyl-[acyl-carrier-protein] synthase (n-C14:0), EC 2.3.1.86
   Dodecanoyl-ACP (n-C12:0ACP) + H+ + Malonyl-[acyl-carrier protein] -> 3-Oxotetradecanoyl-[acyl-carrier protein] + Acyl carrier protein + CO2  (cytosol)
   Genes: WP_088711612.1 or WP_088713375.1

21. 3-oxoacyl-[acyl-carrier-protein] reductase (n-C14:0), EC 2.3.1.86
   3-Oxotetradecanoyl-[acyl-carrier protein] + H+ + NADPH <-> (R)-3-Hydroxytetradecanoyl-[acyl-carrier protein] + NADP+  (cytosol)
   Genes: WP_088710969.1 or WP_088711278.1 or WP_088711611.1 or WP_088713098.1

22. 3-hydroxyacyl-[acyl-carrier-protein] dehydratase (n-C14:0), EC 4.2.1.59
   (R)-3-Hydroxytetradecanoyl-[acyl-carrier protein] -> H2O + Trans-Tetradec-2-enoyl-[acyl-carrier protein]  (cytosol)
   Genes: WP_088712827.1

23. Enoyl-[acyl-carrier-protein] reductase (NADH) (n-C14:0), EC 2.3.1.-
   H+ + NADH + Trans-Tetradec-2-enoyl-[acyl-carrier protein] -> Myristoyl-ACP (n-C14:0ACP) + NAD+  (cytosol)
   Genes: WP_088711136.1 or WP_088713623.1

24. 3-oxoacyl-[acyl-carrier-protein] synthase (n-C16:0), EC 2.3.1.86
   H+ + Malonyl-[acyl-carrier protein] + Myristoyl-ACP (n-C14:0ACP) -> 3-Oxohexadecanoyl-[acyl-carrier protein] + Acyl carrier protein + CO2  (cytosol)
   Genes: WP_088711612.1 or WP_088713375.1

25. 3-oxoacyl-[acyl-carrier-protein] reductase (n-C16:0), EC 2.3.1.86
   3-Oxohexadecanoyl-[acyl-carrier protein] + H+ + NADPH <-> R-3-hydroxypalmitoyl-[acyl-carrier protein] + NADP+  (cytosol)
   Genes: WP_088710969.1 or WP_088711278.1 or WP_088711611.1 or WP_088713098.1

26. 3-hydroxyacyl-[acyl-carrier-protein] dehydratase (n-C16:0), EC 4.2.1.59
   R-3-hydroxypalmitoyl-[acyl-carrier protein] -> H2O + Trans-Hexadec-2-enoyl-[acyl-carrier protein]  (cytosol)
   Genes: WP_088712827.1

27. Enoyl-[acyl-carrier-protein] reductase (NADH) (n-C16:0), EC 1.3.1.9
   H+ + NADH + Trans-Hexadec-2-enoyl-[acyl-carrier protein] -> NAD+ + Palmitoyl-ACP (n-C16:0ACP)  (cytosol)
   Genes: WP_088711136.1 or WP_088713623.1

28. 3-oxoacyl-[acyl-carrier-protein] synthase (n-C18:0), EC 2.3.1.41
   H+ + Malonyl-[acyl-carrier protein] + Palmitoyl-ACP (n-C16:0ACP) -> 3-Oxooctadecanoyl-[acyl-carrier protein] + Acyl carrier protein + CO2  (cytosol)
   Genes: WP_088711612.1 or WP_088713375.1

29. 3-oxoacyl-[acyl-carrier-protein] reductase (n-C18:0), EC 1.1.1.100
   3-Oxooctadecanoyl-[acyl-carrier protein] + H+ + NADPH <-> (R)-3-Hydroxyoctadecanoyl-[acyl-carrier protein] + NADP+  (cytosol)
   Genes: WP_088710969.1 or WP_088711278.1 or WP_088711611.1 or WP_088713098.1

30. 3-hydroxyacyl-[acyl-carrier-protein] dehydratase (n-C18:0), EC 4.2.1.61
   (R)-3-Hydroxyoctadecanoyl-[acyl-carrier protein] -> H2O + Trans-octadec-2-enoyl-[acyl-carrier protein]  (cytosol)
   Genes: WP_088712827.1

31. Enoyl-[acyl-carrier-protein] reductase (NADH) (n-C18:0), EC 1.3.1.9
   H+ + NADH + Trans-octadec-2-enoyl-[acyl-carrier protein] -> NAD+ + Octadecanoyl-ACP (n-C18:0ACP)  (cytosol)
   Genes: WP_088711136.1 or WP_088713623.1

32. Enoyl-[acyl-carrier-protein] reductase (NADPH) (n-C18:0), EC 1.3.1.10
   H+ + NADPH + Trans-octadec-2-enoyl-[acyl-carrier protein] -> NADP+ + Octadecanoyl-ACP (n-C18:0ACP)  (cytosol)
   Genes: WP_088713623.1

33. Acyl-[acyl-carrier-protein] synthetase (n-C14:0), EC 6.2.1.20
   Acyl carrier protein + ATP + Tetradecanoate (n-C14:0) -> AMP + Myristoyl-ACP (n-C14:0ACP) + Diphosphate  (cytosol)
   Genes: WP_088711500.1

34. Acyl-[acyl-carrier-protein] synthetase  (n-C14:1), EC 6.2.1.20
   Acyl carrier protein + ATP + Tetradecenoate (n-C14:1) -> AMP + Diphosphate + Cis-tetradec-7-enoyl-[acyl-carrier protein] (n-C14:1)  (cytosol)
   Genes: WP_088711500.1

35. 3-oxoacyl-[acyl-carrier-protein] synthase (n-C16:1), EC 2.3.1.41
   H+ + Malonyl-[acyl-carrier protein] + Cis-tetradec-7-enoyl-[acyl-carrier protein] (n-C14:1) -> 3-oxo-cis-palm-9-eoyl-[acyl-carrier protein] + Acyl carrier protein + CO2  (cytosol)
   Genes: WP_088711612.1 or WP_088713375.1

36. 3-oxoacyl-[acyl-carrier-protein] reductase (n-C16:1), EC 1.1.1.100
   3-oxo-cis-palm-9-eoyl-[acyl-carrier protein] + H+ + NADPH -> (R)-3-hydroxy-cis-palm-9-eoyl-[acyl-carrier protein] + NADP+  (cytosol)
   Genes: WP_088710969.1 or WP_088711278.1 or WP_088711611.1 or WP_088713098.1

37. 3-hydroxyacyl-[acyl-carrier-protein] dehydratase (n-C16:1), EC 4.2.1.61
   (R)-3-hydroxy-cis-palm-9-eoyl-[acyl-carrier protein] -> H2O + Trans-3-cis-9-palmitoleoyl-[acyl-carrier protein]  (cytosol)
   Genes: WP_088712827.1

38. Enoyl-[acyl-carrier-protein] reductase (NADH) (n-C16:1), EC 1.3.1.9
   H+ + NADH + Trans-3-cis-9-palmitoleoyl-[acyl-carrier protein] -> Cis-hexadec-9-enoyl-[acyl-carrier protein] (n-C16:1) + NAD+  (cytosol)
   Genes: WP_088711136.1 or WP_088713623.1

39. 3-oxoacyl-[acyl-carrier-protein] synthase (n-C18:1), EC 2.3.1.179
   H+ + Cis-hexadec-9-enoyl-[acyl-carrier protein] (n-C16:1) + Malonyl-[acyl-carrier protein] -> 3-oxo-cis-vacc-11-enoyl-[acyl-carrier protein] + Acyl carrier protein + CO2  (cytosol)
   Genes: WP_088711612.1 or WP_088713375.1

40. 3-oxoacyl-[acyl-carrier-protein] reductase (n-C18:1), EC 1.1.1.100
   3-oxo-cis-vacc-11-enoyl-[acyl-carrier protein] + H+ + NADPH -> (R)-3-hydroxy-cis-vacc-11-enoyl-[acyl-carrier protein] + NADP+  (cytosol)
   Genes: WP_088710969.1 or WP_088711278.1 or WP_088711611.1 or WP_088713098.1

41. 3-hydroxyacyl-[acyl-carrier-protein] dehydratase (n-C18:1), EC 4.2.1.61
   (R)-3-hydroxy-cis-vacc-11-enoyl-[acyl-carrier protein] -> H2O + Trans-3-cis-11-vacceoyl-[acyl-carrier protein]  (cytosol)
   Genes: WP_088712827.1

42. Enoyl-[acyl-carrier-protein] reductase (NADH) (n-C18:1), EC 1.3.1.9
   H+ + NADH + Trans-3-cis-11-vacceoyl-[acyl-carrier protein] -> NAD+ + Cis-octadec-11-enoyl-[acyl-carrier protein] (n-C18:1)  (cytosol)
   Genes: WP_088711136.1 or WP_088713623.1

43. Enoyl-[acyl-carrier-protein] reductase (NADPH) (n-C18:1), EC 1.3.1.10
   H+ + NADPH + Trans-3-cis-11-vacceoyl-[acyl-carrier protein] -> NADP+ + Cis-octadec-11-enoyl-[acyl-carrier protein] (n-C18:1)  (cytosol)
   Genes: WP_088713623.1

44. Acyl-[acyl-carrier-protein] synthetase  (n-C16:0), EC 6.2.1.20
   Acyl carrier protein + ATP + Hexadecanoate (n-C16:0) -> AMP + Palmitoyl-ACP (n-C16:0ACP) + Diphosphate  (cytosol)
   Genes: WP_088711500.1

45. Acyl-[acyl-carrier-protein] synthetase  (n-C16:1)
   Acyl carrier protein + ATP + Hexadecenoate (n-C16:1) -> AMP + Cis-hexadec-9-enoyl-[acyl-carrier protein] (n-C16:1) + Diphosphate  (cytosol)
   Genes: WP_088711500.1

46. Acyl-[acyl-carrier-protein] synthetase  (n-C18:1)
   Acyl carrier protein + ATP + Octadecenoate (n-C18:1) -> AMP + Cis-octadec-11-enoyl-[acyl-carrier protein] (n-C18:1) + Diphosphate  (cytosol)
   Genes: WP_088711500.1

47. Acyl-[acyl-carrier-protein] synthetase  (n-C18:0), EC 6.2.1.20
   Acyl carrier protein + ATP + Octadecanoate (n-C18:0) -> AMP + Octadecanoyl-ACP (n-C18:0ACP) + Diphosphate  (cytosol)
   Genes: WP_088711500.1

48. Acyl-[acyl-carrier-protein] synthetase  (n-C12:0), EC 6.2.1.
   Acyl carrier protein + ATP + Dodecanoate (n-C12:0) -> AMP + Dodecanoyl-ACP (n-C12:0ACP) + Diphosphate  (cytosol)
   Genes: WP_088711500.1

49. Acyl-[acyl-carrier-protein] synthetase  (n-C10:0), EC 6.2.1.20
   Acyl carrier protein + ATP + Decanoate (n-C10:0) -> AMP + Decanoyl-ACP (n-C10:0ACP) + Diphosphate  (cytosol)
   Genes: WP_088711500.1

50. Acyl-[acyl-carrier-protein] synthetase  (n-C8:0), EC 6.2.1.
   Acyl carrier protein + ATP + Octanoate (n-C8:0) -> AMP + Octanoyl-ACP (n-C8:0ACP) + Diphosphate  (cytosol)
   Genes: WP_088711500.1

51. Enoyl-[acyl-carrier-protein] reductase (NADPH) (n-C16:1), EC 1.3.1.10
   H+ + NADPH + Trans-3-cis-9-palmitoleoyl-[acyl-carrier protein] -> Cis-hexadec-9-enoyl-[acyl-carrier protein] (n-C16:1) + NADP+  (cytosol)
   Genes: WP_088713623.1

52. Enoyl-[acyl-carrier-protein] reductase (NADPH) (n-C16:0), EC 1.3.1.10
   H+ + NADPH + Trans-Hexadec-2-enoyl-[acyl-carrier protein] -> NADP+ + Palmitoyl-ACP (n-C16:0ACP)  (cytosol)
   Genes: WP_088713623.1

53. Enoyl-[acyl-carrier-protein] reductase (NADPH) (n-C14:0), EC 2.3.1.86
   H+ + NADPH + Trans-Tetradec-2-enoyl-[acyl-carrier protein] -> Myristoyl-ACP (n-C14:0ACP) + NADP+  (cytosol)
   Genes: WP_088713623.1

54. Enoyl-[acyl-carrier-protein] reductase (NADPH) (n-C12:0), EC 2.3.1.86
   H+ + NADPH + Trans-Dodec-2-enoyl-[acyl-carrier protein] -> Dodecanoyl-ACP (n-C12:0ACP) + NADP+  (cytosol)
   Genes: WP_088713623.1

55. Enoyl-[acyl-carrier-protein] reductase (NADPH) (n-C10:0), EC 2.3.1.86
   H+ + NADPH + Trans-Dec-2-enoyl-[acyl-carrier protein] -> Decanoyl-ACP (n-C10:0ACP) + NADP+  (cytosol)
   Genes: WP_088713623.1

56. Trans-2-decenoyl-ACP isomerase
   Trans-Dec-2-enoyl-[acyl-carrier protein] <-> Cis-dec-3-enoyl-[acyl-carrier protein] (n-C10:1)  (cytosol)
   Genes: WP_088712827.1

57. 3-oxoacyl-[acyl-carrier-protein] synthase (n-C12:1), EC 2.3.1.41
   Cis-dec-3-enoyl-[acyl-carrier protein] (n-C10:1) + H+ + Malonyl-[acyl-carrier protein] -> 3-oxo-cis-dodec-5-enoyl-[acyl-carrier protein] + Acyl carrier protein + CO2  (cytosol)
   Genes: WP_088711612.1 or WP_088713375.1

58. 3-oxoacyl-[acyl-carrier-protein] reductase (n-C12:1), EC 1.1.1.100
   3-oxo-cis-dodec-5-enoyl-[acyl-carrier protein] + H+ + NADPH -> (R)-3-hydroxy-cis-dodec-5-enoyl-[acyl-carrier protein] + NADP+  (cytosol)
   Genes: WP_088710969.1 or WP_088711278.1 or WP_088711611.1 or WP_088713098.1

59. 3-hydroxyacyl-[acyl-carrier-protein] dehydratase (n-C12:1), EC 4.2.1.61
   (R)-3-hydroxy-cis-dodec-5-enoyl-[acyl-carrier protein] -> H2O + Trans-3-cis-5-dodecenoyl-[acyl-carrier protein]  (cytosol)
   Genes: WP_088712827.1

60. Enoyl-[acyl-carrier-protein] reductase (NADH) (n-C12:1), EC 1.3.1.9
   H+ + NADH + Trans-3-cis-5-dodecenoyl-[acyl-carrier protein] -> Cis-dodec-5-enoyl-[acyl-carrier protein] (n-C12:1) + NAD+  (cytosol)
   Genes: WP_088711136.1 or WP_088713623.1

61. 3-oxoacyl-[acyl-carrier-protein] synthase (n-C14:1), EC 2.3.1.41
   Cis-dodec-5-enoyl-[acyl-carrier protein] (n-C12:1) + H+ + Malonyl-[acyl-carrier protein] -> 3-oxo-cis-myristol-7-eoyl-[acyl-carrier protein] + Acyl carrier protein + CO2  (cytosol)
   Genes: WP_088711612.1 or WP_088713375.1

62. 3-oxoacyl-[acyl-carrier-protein] reductase (n-C14:1), EC 1.1.1.100
   3-oxo-cis-myristol-7-eoyl-[acyl-carrier protein] + H+ + NADPH -> (R)-3-hydroxy-cis-myristol-7-eoyl-[acyl-carrier protein] + NADP+  (cytosol)
   Genes: WP_088710969.1 or WP_088711278.1 or WP_088711611.1 or WP_088713098.1

63. 3-hydroxyacyl-[acyl-carrier-protein] dehydratase (n-C14:1), EC 4.2.1.61
   (R)-3-hydroxy-cis-myristol-7-eoyl-[acyl-carrier protein] -> H2O + Trans-3-cis-7-myristoleoyl-[acyl-carrier protein]  (cytosol)
   Genes: WP_088712827.1

64. Enoyl-[acyl-carrier-protein] reductase (NADH) (n-C14:1), EC 1.3.1.9
   H+ + NADH + Trans-3-cis-7-myristoleoyl-[acyl-carrier protein] -> NAD+ + Cis-tetradec-7-enoyl-[acyl-carrier protein] (n-C14:1)  (cytosol)
   Genes: WP_088711136.1 or WP_088713623.1

65. Enoyl-[acyl-carrier-protein] reductase (NADPH) (n-C14:1), EC 1.3.1.10
   H+ + NADPH + Trans-3-cis-7-myristoleoyl-[acyl-carrier protein] -> NADP+ + Cis-tetradec-7-enoyl-[acyl-carrier protein] (n-C14:1)  (cytosol)
   Genes: WP_088713623.1

66. Enoyl-[acyl-carrier-protein] reductase (NADPH) (n-C12:1), EC 1.3.1.10
   H+ + NADPH + Trans-3-cis-5-dodecenoyl-[acyl-carrier protein] -> Cis-dodec-5-enoyl-[acyl-carrier protein] (n-C12:1) + NADP+  (cytosol)
   Genes: WP_088713623.1

67. Enoyl-[acyl-carrier-protein] reductase (NADPH) (n-C8:0), EC 2.3.1.86
   H+ + NADPH + Trans-Oct-2-enoyl-[acyl-carrier protein] -> NADP+ + Octanoyl-ACP (n-C8:0ACP)  (cytosol)
   Genes: WP_088713623.1

68. Enoyl-[acyl-carrier-protein] reductase (NADPH) (n-C6:0), EC 2.3.1.86
   H+ + NADPH + Trans-Hex-2-enoyl-[acyl-carrier protein] -> Hexanoyl-ACP (n-C6:0ACP) + NADP+  (cytosol)
   Genes: WP_088713623.1

69. Enoyl-[acyl-carrier-protein] reductase (NADPH) (n-C4:0), EC 2.3.1.86
   But-2-enoyl-[acyl-carrier protein] + H+ + NADPH -> Butyryl-ACP (n-C4:0ACP) + NADP+  (cytosol)
   Genes: WP_088713623.1

70. D-alanine-D-alanine ligase (reversible), EC 6.3.2.4
   2 D-Alanine + ATP <-> ADP + D-Alanyl-D-alanine + H+ + Phosphate  (cytosol)
   Genes: WP_088712570.1

71. UDP-N-acetylmuramoyl-L-alanyl-D-glutamyl-meso-2,6-diaminopimeloyl-D-alanyl-D-alanine synthetase, EC 6.3.2.10
   D-Alanyl-D-alanine + ATP + UDP-N-acetylmuramoyl-L-alanyl-D-gamma-glutamyl-meso-2,6-diaminopimelate -> ADP + H+ + Phosphate + UDP-N-acetylmuramoyl-L-alanyl-D-glutamyl-meso-2,6-diaminopimeloyl-D-alanyl-D-alanine  (cytosol)
   Genes: WP_088712563.1

72. Phospho-N-acetylmuramoyl-pentapeptide-transferase (meso-2,6-diaminopimelate), EC 2.7.8.13
   Undecaprenyl phosphate + UDP-N-acetylmuramoyl-L-alanyl-D-glutamyl-meso-2,6-diaminopimeloyl-D-alanyl-D-alanine -> Undecaprenyl-diphospho-N-acetylmuramoyl-L-alanyl-D-glutamyl-meso-2,6-diaminopimeloyl-D-alanyl-D-alanine + UMP  (cytosol)
   Genes: WP_088712564.1

73. UDP-N-acetylglucosamine-N-acetylmuramyl-(pentapeptide)pyrophosphoryl-undecaprenol N-acetylglucosamine transferase, EC 2.4.1.227
   UDP-N-acetyl-D-glucosamine + Undecaprenyl-diphospho-N-acetylmuramoyl-L-alanyl-D-glutamyl-meso-2,6-diaminopimeloyl-D-alanyl-D-alanine -> H+ + Undecaprenyl-diphospho-N-acetylmuramoyl-(N-acetylglucosamine)-L-ala-D-glu-meso-2,6-diaminopimeloyl-D-ala-D-ala + UDP  (cytosol)
   Genes: WP_088712567.1

74. Ethanolamine ammonia-lyase, EC 4.3.1.7
   Ethanolamine -> Acetaldehyde + Ammonium  (cytosol)

75. Fatty-acid-CoA ligase (decanoate transport via vectoral Co-A coupling)
   ATP [cytosol] + CoA [cytosol] + Decanoate (n-C10:0) [periplasm] + H+ [periplasm] -> AMP [cytosol] + Decanoyl-CoA (n-C10:0CoA) [cytosol] + H+ [cytosol] + Diphosphate [cytosol]
   Genes: WP_088711268.1 or WP_088711272.1 or WP_088712397.1 or WP_088713468.1 or WP_088713496.1 or WP_088713505.1

76. Fatty-acid-CoA thioesterase (decanoate), EC 3.1.2.2
   Decanoyl-CoA (n-C10:0CoA) + H2O -> CoA + Decanoate (n-C10:0) + H+  (cytosol)
   Genes: WP_088711038.1

77. Fatty-acid-CoA ligase (dodecanoate transport via vectoral Co-A coupling)
   ATP [cytosol] + CoA [cytosol] + Dodecanoate (n-C12:0) [periplasm] + H+ [periplasm] -> AMP [cytosol] + Dodecanoyl-CoA (n-C12:0CoA) [cytosol] + H+ [cytosol] + Diphosphate [cytosol]
   Genes: WP_088711268.1 or WP_088711272.1 or WP_088712397.1 or WP_088713468.1 or WP_088713496.1 or WP_088713505.1

78. Fatty-acid-CoA thioesterase (dodecanoate), EC 3.1.2.2
   Dodecanoyl-CoA (n-C12:0CoA) + H2O -> CoA + Dodecanoate (n-C12:0) + H+  (cytosol)
   Genes: WP_088711038.1

79. Fatty-acid-CoA ligase (tetradecanoate transport via vectoral Co-A coupling)
   ATP [cytosol] + CoA [cytosol] + H+ [periplasm] + Tetradecanoate (n-C14:0) [periplasm] -> AMP [cytosol] + H+ [cytosol] + Diphosphate [cytosol] + Tetradecanoyl-CoA (n-C14:0CoA) [cytosol]
   Genes: WP_088711268.1 or WP_088711272.1 or WP_088712397.1 or WP_088713468.1 or WP_088713496.1 or WP_088713505.1

80. Fatty-acid-CoA thioesterase (tetradecanoate), EC 3.1.2.2
   H2O + Tetradecanoyl-CoA (n-C14:0CoA) -> CoA + H+ + Tetradecanoate (n-C14:0)  (cytosol)
   Genes: WP_088711038.1

81. Fatty-acid-CoA ligase (tetradecenoate transport via vectoral Co-A coupling)
   ATP [cytosol] + CoA [cytosol] + H+ [periplasm] + Tetradecenoate (n-C14:1) [periplasm] -> AMP [cytosol] + H+ [cytosol] + Diphosphate [cytosol] + Tetradecenoyl-CoA (n-C14:1CoA) [cytosol]
   Genes: WP_088711268.1 or WP_088711272.1 or WP_088712397.1 or WP_088713468.1 or WP_088713496.1 or WP_088713505.1

82. Fatty-acid-CoA thioesterase (tetradecenoate)
   H2O + Tetradecenoyl-CoA (n-C14:1CoA) -> CoA + H+ + Tetradecenoate (n-C14:1)  (cytosol)
   Genes: WP_088711038.1

83. Fatty-acid-CoA ligase (hexadecanoate transport via vectoral Co-A coupling)
   ATP [cytosol] + CoA [cytosol] + H+ [periplasm] + Hexadecanoate (n-C16:0) [periplasm] -> AMP [cytosol] + H+ [cytosol] + Palmitoyl-CoA (n-C16:0CoA) [cytosol] + Diphosphate [cytosol]
   Genes: WP_088711268.1 or WP_088711272.1 or WP_088712397.1 or WP_088713468.1 or WP_088713496.1 or WP_088713505.1

84. Fatty-acid-CoA thioesterase (hexadecanoate), EC 3.1.2.22
   H2O + Palmitoyl-CoA (n-C16:0CoA) -> CoA + H+ + Hexadecanoate (n-C16:0)  (cytosol)
   Genes: WP_088711038.1

85. Fatty-acid-CoA ligase (hexadecenoate transport via vectoral Co-A coupling)
   ATP [cytosol] + CoA [cytosol] + H+ [periplasm] + Hexadecenoate (n-C16:1) [periplasm] -> AMP [cytosol] + H+ [cytosol] + Hexadecenoyl-CoA (n-C16:1CoA) [cytosol] + Diphosphate [cytosol]
   Genes: WP_088711268.1 or WP_088711272.1 or WP_088712397.1 or WP_088713468.1 or WP_088713496.1 or WP_088713505.1

86. Fatty-acid-CoA thioesterase (hexadecenoate)
   H2O + Hexadecenoyl-CoA (n-C16:1CoA) -> CoA + H+ + Hexadecenoate (n-C16:1)  (cytosol)
   Genes: WP_088711038.1

87. Fatty-acid-CoA ligase (octadecanoate transport via vectoral Co-A coupling)
   ATP [cytosol] + CoA [cytosol] + H+ [periplasm] + Octadecanoate (n-C18:0) [periplasm] -> AMP [cytosol] + H+ [cytosol] + Diphosphate [cytosol] + Stearoyl-CoA (n-C18:0CoA) [cytosol]
   Genes: WP_088711268.1 or WP_088711272.1 or WP_088712397.1 or WP_088713468.1 or WP_088713496.1 or WP_088713505.1

88. Fatty-acid-CoA thioesterase (octadecanoate), EC 3.1.2.2
   H2O + Stearoyl-CoA (n-C18:0CoA) -> CoA + H+ + Octadecanoate (n-C18:0)  (cytosol)
   Genes: WP_088711038.1

89. Fatty-acid-CoA ligase (octadecenoate transport via vectoral Co-A coupling)
   ATP [cytosol] + CoA [cytosol] + H+ [periplasm] + Octadecenoate (n-C18:1) [periplasm] -> AMP [cytosol] + H+ [cytosol] + Octadecenoyl-CoA (n-C18:1CoA) [cytosol] + Diphosphate [cytosol]
   Genes: WP_088711268.1 or WP_088711272.1 or WP_088712397.1 or WP_088713468.1 or WP_088713496.1 or WP_088713505.1

90. Fatty-acid-CoA thioesterase (octadecenoate)
   H2O + Octadecenoyl-CoA (n-C18:1CoA) -> CoA + H+ + Octadecenoate (n-C18:1)  (cytosol)
   Genes: WP_088711038.1

91. Fatty-acid-CoA ligase (hexanoate transport via vectoral Co-A coupling)
   ATP [cytosol] + CoA [cytosol] + H+ [periplasm] + Hexanoate (n-C6:0) [periplasm] -> AMP [cytosol] + H+ [cytosol] + Hexanoyl-CoA (n-C6:0CoA) [cytosol] + Diphosphate [cytosol]
   Genes: WP_088711268.1 or WP_088711272.1 or WP_088712397.1 or WP_088713468.1 or WP_088713496.1 or WP_088713505.1

92. Fatty-acid-CoA thioesterase (hexanoate)
   H2O + Hexanoyl-CoA (n-C6:0CoA) -> CoA + H+ + Hexanoate (n-C6:0)  (cytosol)
   Genes: WP_088711038.1

93. Fatty-acid-CoA ligase (octanoate transport via vectoral Co-A coupling)
   ATP [cytosol] + CoA [cytosol] + H+ [periplasm] + Octanoate (n-C8:0) [periplasm] -> AMP [cytosol] + H+ [cytosol] + Octanoyl-CoA (n-C8:0CoA) [cytosol] + Diphosphate [cytosol]
   Genes: WP_088711268.1 or WP_088711272.1 or WP_088712397.1 or WP_088713468.1 or WP_088713496.1 or WP_088713505.1

94. Fatty-acid-CoA thioesterase (octanoate)
   H2O + Octanoyl-CoA (n-C8:0CoA) -> CoA + H+ + Octanoate (n-C8:0)  (cytosol)
   Genes: WP_088711038.1

95. Glucosamine-1-phosphate N-acetyltransferase, EC 2.3.1.157
   Acetyl-CoA + D-Glucosamine 1-phosphate -> N-Acetyl-D-glucosamine 1-phosphate + CoA + H+  (cytosol)
   Genes: WP_088712124.1 or WP_088712891.1 or WP_088713452.1

96. UDP-N-acetylglucosamine diphosphorylase, EC 2.7.7.23
   N-Acetyl-D-glucosamine 1-phosphate + H+ + UTP -> Diphosphate + UDP-N-acetyl-D-glucosamine  (cytosol)
   Genes: WP_088712124.1 or WP_088712891.1 or WP_088713452.1

97. UDP-N-acetylglucosamine 1-carboxyvinyltransferase, EC 2.5.1.7
   Phosphoenolpyruvate + UDP-N-acetyl-D-glucosamine -> Phosphate + UDP-N-acetyl-3-O-(1-carboxyvinyl)-D-glucosamine  (cytosol)
   Genes: WP_088711457.1

98. UDP-N-acetylenolpyruvoylglucosamine reductase, EC 1.3.1.98
   H+ + NADPH + UDP-N-acetyl-3-O-(1-carboxyvinyl)-D-glucosamine -> NADP+ + UDP-N-acetylmuramate  (cytosol)
   Genes: WP_088712569.1

99. UDP-N-acetylmuramoyl-L-alanine synthetase, EC 6.3.2.8
   L-Alanine + ATP + UDP-N-acetylmuramate -> ADP + H+ + Phosphate + UDP-N-acetylmuramoyl-L-alanine  (cytosol)
   Genes: WP_088712568.1

100. UDP-N-acetylmuramoyl-L-alanyl-D-glutamate synthetase, EC 6.3.2.9
   ATP + D-Glutamate + UDP-N-acetylmuramoyl-L-alanine -> ADP + H+ + Phosphate + UDP-N-acetylmuramoyl-L-alanyl-D-glutamate  (cytosol)
   Genes: WP_088712565.1

101. UDP-N-acetylmuramoyl-L-alanyl-D-glutamyl-meso-2,6-diaminopimelate synthetase, EC 6.3.2.13
   Meso-2,6-Diaminoheptanedioate + ATP + UDP-N-acetylmuramoyl-L-alanyl-D-glutamate -> ADP + H+ + Phosphate + UDP-N-acetylmuramoyl-L-alanyl-D-gamma-glutamyl-meso-2,6-diaminopimelate  (cytosol)
   Genes: WP_088712562.1

102. UTP-glucose-1-phosphate uridylyltransferase (irreversible), EC 2.7.7.9
   D-Glucose 1-phosphate + H+ + UTP -> Diphosphate + UDPglucose  (cytosol)
   Genes: WP_088711060.1 or WP_088712124.1

103. UDPglucose 6-dehydrogenase, EC 1.1.1.22
   H2O + 2 NAD+ + UDPglucose -> 3 H+ + 2 NADH + UDP-D-glucuronate  (cytosol)
   Genes: WP_088711891.1

104. Glutamine-fructose-6-phosphate transaminase, EC 2.6.1.16
   D-Fructose 6-phosphate + L-Glutamine -> D-Glucosamine 6-phosphate + L-Glutamate  (cytosol)
   Genes: WP_088712656.1

105. Phosphoglucosamine mutase, EC 5.4.2.10
   D-Glucosamine 1-phosphate <-> D-Glucosamine 6-phosphate  (cytosol)
   Genes: WP_088711047.1

106. Glutamate racemase, EC 5.1.1.3
   D-Glutamate <-> L-Glutamate  (cytosol)
   Genes: WP_088712470.1

107. Murein D,D-carboxypeptidase (murein5px4p) (periplasm), EC 3.4.16.4
   H2O + Two disacharide linked murein units, pentapeptide crosslinked tetrapeptide (A2pm->D-ala) (middle of chain) -> D-Alanine + Two disacharide linked murein units, tetrapeptide corsslinked tetrapeptide (A2pm->D-ala) (middle of chain)  (extracellular space)
   Genes: WP_088713195.1

108. Murein D,D-carboxypeptidase (murein5px4px4p) (periplasm), EC 3.4.16.4
   H2O + Three disacharide linked murein units (pentapeptide crosslinked tetrapeptide (A2pm->D-ala) tetrapeptide corsslinked tetrapeptide (A2pm->D-ala)) (middle of chain) -> D-Alanine + Three disacharide linked murein units (tetrapeptide crosslinked tetrapeptide (A2pm->D-ala) & tetrapeptide corsslinked tetrapeptide (A2pm->D-ala)) (middle of chain)  (extracellular space)
   Genes: WP_088713195.1

109. Murein D,D-carboxypeptidase (murein5p5p) (periplasm), EC 3.4.16.4
   H2O + Two linked disacharide pentapeptide murein units (uncrosslinked, middle of chain) -> D-Alanine + Two linked disacharide pentapeptide and tetrapeptide murein units (uncrosslinked, middle of chain)  (extracellular space)
   Genes: WP_088713195.1

110. Murein D,D-carboxypeptidase (murein5p4p) (periplasm), EC 3.4.16.4
   H2O + Two linked disacharide pentapeptide and tetrapeptide murein units (uncrosslinked, middle of chain) -> D-Alanine + Two linked disacharide tetrapeptide murein units (uncrosslinked, middle of chain)  (extracellular space)
   Genes: WP_088713195.1

111. Murein D,D-carboxypeptidase (murein5p3p) (periplasm), EC 3.4.16.4
   H2O + Two linked disacharide pentapeptide and tripeptide murein units (uncrosslinked, middle of chain) -> D-Alanine + Two linked disacharide tetrapeptide and tripeptide murein units (uncrosslinked, middle of chain)  (extracellular space)
   Genes: WP_088713195.1

112. Myo-inositol 1-phosphatase, EC 3.1.3.25
   H2O + 1D-myo-Inositol 1-phosphate -> Myo-Inositol + Phosphate  (cytosol)
   Genes: WP_088712014.1 or WP_088712692.1

113. Undecaprenyl-diphosphatase
   H2O + Undecaprenyl diphosphate -> H+ + Phosphate + Undecaprenyl phosphate  (cytosol)
   Genes: WP_088711419.1

114. Undecaprenyl-diphosphatase (periplasm)
   H2O + Undecaprenyl diphosphate -> H+ + Phosphate + Undecaprenyl phosphate  (extracellular space)
   Genes: WP_088711419.1

115. GDP-mannose phyrophosphatase, EC 3.6.1.21
   GDP-D-mannose + H2O -> GMP + 2 H+ + D-Mannose 1-phosphate  (cytosol)

116. Mannose-1-phosphate guanylyltransferase (GDP), EC 2.7.7.22
   GDP + H+ + D-Mannose 1-phosphate -> GDP-D-mannose + Phosphate  (cytosol)
   Genes: WP_088713462.1

Genes: WP_088712827.1, WP_088710969.1, WP_088711278.1, WP_088711611.1, WP_088713098.1, WP_088711612.1, WP_088713375.1, WP_088711500.1, WP_088712570.1, WP_088711136.1, WP_088713623.1, WP_088711038.1, WP_088711268.1, WP_088711272.1, WP_088712397.1, WP_088713468.1, WP_088713496.1, WP_088713505.1, WP_088712124.1, WP_088712891.1, WP_088713452.1, WP_088711060.1, WP_088712656.1, WP_088712470.1, WP_088713462.1, WP_088713195.1, WP_088712014.1, WP_088712692.1, WP_088712564.1, WP_088711047.1, WP_088712562.1, WP_088711457.1, WP_088712567.1, WP_088712565.1, WP_088712568.1, WP_088712569.1, WP_088711419.1, WP_088711891.1, WP_088712563.1